Pathway: Viral life cycle - HIV-1 - Bifidobacterium longum subsp. longum KACC 91563
KEGG pathway blk03250
Organism: Bifidobacterium longum subsp. longum KACC 91563 (Prokaryotes > Bacteria > Actinomycetota > Bifidobacterium)
Genes are placed on KEGG's reference pathway by orthology. The organism may not use every step.
Class: Genetic Information Processing > Information processing in viruses

Genes:
- BLNIAS_01177: peptidyl-prolyl cis-trans isomerase [K03767; EC 5.2.1.8]
